D-gluconate degradation in Trypanosoma rangeli SC58

Class: Carbohydrate acid metabolism. Proteins placed by automatic annotation (unreviewed entries).

Member: gluconokinase (EC 2.7.1.12). Genes: TRSC58_04300 (A0A061J119)
  D-gluconate + ATP = 6-phospho-D-gluconate + ADP + H(+) [RHEA:19433]
